Pathway: Selenocompound metabolism - Neisseria sp. KEM232
KEGG pathway nek00450
Organism: Neisseria sp. KEM232 (Prokaryotes > Bacteria > Betaproteobacteria > Neisseria)
Genes are placed on KEGG's reference pathway by orthology. The organism may not use every step.
Class: Metabolism > Metabolism of other amino acids

## Reactions
  Selenohomocysteine => L-Selenomethionine. Selenohomocysteine + 5-Methyltetrahydropteroyltri-L-glutamate <=> L-Selenomethionine + Tetrahydropteroyltri-L-glutamate (R09365, EC 2.1.1.14). Catalysed by 5-methyltetrahydropteroyltriglutamate--homocysteine methyltransferase: CGZ77_01980.
  L-Selenomethionine => Selenomethionyl-tRNA(Met). ATP + L-Selenomethionine + tRNA(Met) <=> AMP + Diphosphate + Selenomethionyl-tRNA(Met) (R04773, EC 6.1.1.10). Catalysed by methionyl-tRNA synthetase: CGZ77_01145.
  Selenite => Hydrogen selenide. Hydrogen selenide + 3 NADP+ + 3 H2O <=> Selenite + 3 NADPH + 5 H+ (R03596, EC 1.8.1.9). Catalysed by thioredoxin reductase (NADPH): trxB (CGZ77_08805).
  Methylselenic acid => Methaneselenol. 2 NADPH + 2 H+ + Methylselenic acid <=> 2 NADP+ + 2 H2O + Methaneselenol (R09372, EC 1.8.1.9). Catalysed by thioredoxin reductase (NADPH): trxB.
